aerobic respiration I (cytochrome c)

Organism: Amaranthus hypochondriacus
Source: AhypochondriacusCyc enzyme list, placed on PMN pathways by enzyme name (computationally predicted pathway/genome database)

Identifier: PWY-3781
Pathway class: Aerobic Respiration; Electron Transfer Chains
Evidence in the reference record: computational

Summary (from the reference record of this pathway):
NADH and FADH2 are formed in the glycolytic and TCA cycles. Each of these energy-rich molecules has a pair of electrons with high transfer potential. The free energy liberated during transfer of those electrons can be used for synthesizing ATP. This electron transfer is performed by a series of four large electron carriers complexes also known as complex I-IV (electron transport chain or respiratory chain), present in the inner mitochondrial membrane. These complexes facilitate the passage of electrons from lower to higher redox potentials. Of those complexes, complex I and II are involved in the oxidation of NADH and FADH2. The flow of electrons resulting from this oxidation causes protons to be pumped from the matrix side to the intermembrane space. This flow generates a proton-motive force composed of a pH gradient and a membrane potential. Those protons flow back into the matrix through various routes. Particularly, protons flow back through the ATP-synthesizing complex embedded in the mitochondrial membrane leading to the synthesis of ATP. Aerobic respiration combines the transport of electrons resulting from the oxidation of NADH and FADH2, paralleled with the creation of a proton gradient and accompanying membrane potential, leading to the synthesis of ATP.

Steps:
1. 5 H+ [in] + NADH [in] + a ubiquinone <=> 4 H+ [out] + NAD+ [in] + a ubiquinol (EC 7.1.1.2; NADH-DEHYDROG-A-RXN; location: inner membrane (sensu Gram-negative Bacteria))
   enzyme: NADH:ubiquinone oxidoreductase (H+-transporting), encoded by AH013244, AH012630, AH001815, AH012830, AH000568, AH000977, AH000526, AH012998, AH012534, AH012532, AH019317, AH018963, AH023772, AH019159, AH018970, AH021688, AH022036, AH022462, AH020712, AH020672, AH016103, AH015503, AH015534, AH015658, AH015418, AH015496, AH015527, AH015551, AH015862, AH015416, AH015458, AH015861, AH015447, AH015666, AH015872, AH015873, AH015460, AH015536, AH015542, AH015546, AH015667, AH015863, AH015471, AH015509, AH015510, AH015540, AH015871, AH015999, AH017226, AH017245, AH005765, AH006267, AH006259, AH004933, AH017775, AH011452, AH010712, AH009753, AH007270, AH010224, AH008277, AH008383, AH007289, AH006813, AH003324, AH003816, AH004214, AH003004, AH003398, AH020357, AH020232, AH002976, AH004515, AH004452, AH003325
   enzyme: NADH:ubiquinone oxidoreductase, encoded by AH013824, AH000446, AH021592, AH015110, AH015587, AH010378
2. a ubiquinol + 2 oxidized c-type cytochrome [out] => 2 H+ [out] + a ubiquinone + 2 reduced c-type cytochrome [out] (EC 7.1.1.8; 1.10.2.2-RXN)
   enzyme: ubiquinol-cytochrome C oxidoreductase, encoded by AH023379, AH015884, AH015468, AH005559, AH017308, AH002752, AH004266
3. dioxygen [in] + 8 H+ [in] + 4 reduced c-type cytochrome [out] => 4 H+ [out] + 2 H2O [in] + 4 oxidized c-type cytochrome [out] (EC 7.1.1.9; CYTOCHROME-C-OXIDASE-RXN)
   enzyme: cytochrome c oxidase, encoded by AH004275, AH002858, AH013081, AH002912, AH013433, AH000143, AH000877, AH002298, AH000137, AH000413, AH001431, AH000374, AH001877, AH000839, AH000991, AH001152, AH001261, AH001333, AH002009, AH012667, AH002297, AH001241, AH001558, AH000945, AH000226, AH000376, AH000900, AH000731, AH013533, AH000540, AH000944, AH018463, AH012751, AH013623, AH017999, AH018878, AH018900, AH023773, AH019024, AH018667, AH019020, AH019140, AH019019, AH014830, AH015271, AH014055, AH014167, AH014285, AH021749, AH022077, AH022581, AH015251, AH014056, AH022037, AH014890, AH022605, AH021866, AH022177, AH022290, AH021748, AH014284, AH022384, AH022400, AH022006, AH022038, AH022197, AH022606, AH014804, AH014196, AH014489, AH023477, AH023066, AH022887, AH014062, AH014203, AH023039, AH023423, AH021198, AH020728, AH020713, AH023698, AH023709, AH015226, AH015446, AH014115, AH014595, AH015517, AH015396, AH014116, AH016495, AH015810, AH015344, AH006449, AH015506, AH006090, AH006168, AH006228, AH006241, AH015811, AH016354, AH016494, AH017513, AH005233, AH017593, AH017311, AH005734, AH017665, AH017800, AH017002, AH005379, AH005378, AH017590, AH005901, AH017613, AH016973, AH017544, AH006086, AH012015, AH012254, AH017801, AH010406, AH012017, AH011504, AH012054, AH012244, AH010896, AH011468, AH011558, AH010484, AH012338, AH011556, AH010465, AH012250, AH011572, AH010405, AH011935, AH012016, AH011403, AH011070, AH011557, AH011156, AH010191, AH011069, AH010781, AH010946, AH006950, AH007287, AH007308, AH007754, AH007853, AH009109, AH009274, AH009106, AH007778, AH007852, AH008695, AH007837, AH006794, AH007307, AH007588, AH008934, AH008833, AH009110, AH009412, AH006504, AH009578, AH019933, AH003802, AH003963, AH020141, AH003468, AH003639, AH019915, AH020065, AH003832, AH004567, AH019883, AH019388, AH003801, AH020356, AH003115, AH004566, AH002892, AH003800, AH004276, AH002830, AH003727, AH019654, AH004679, AH002521, AH003714, AH004277, AH003342, AH004280, AH002943, AH013624
4. a ubiquinone + succinate [in] => a ubiquinol + fumarate [in] (EC 1.3.5.1; SUCCINATE-DEHYDROGENASE-UBIQUINONE-RXN; location: inner membrane (sensu Gram-negative Bacteria))
   no enzyme is linked to this step in the database

Genes (284): AH013244, AH012630, AH013824, AH001815, AH012830, AH000568, AH000446, AH000977, AH000526, AH012998, AH012534, AH012532, AH019317, AH018963, AH023772, AH019159, AH018970, AH021688, AH022036, AH022462, AH020712, AH020672, AH021592, AH016103, AH015503, AH015534, AH015658, AH015418, AH015496, AH015527, AH015551, AH015110, AH015862, AH015416, AH015458, AH015861, AH015447, AH015666, AH015872, AH015873, AH015460, AH015536, AH015542, AH015546, AH015587, AH015667, AH015863, AH015471, AH015509, AH015510, AH015540, AH015871, AH015999, AH017226, AH017245, AH005765, AH006267, AH006259, AH004933, AH017775, AH011452, AH010712, AH009753, AH007270, AH010378, AH010224, AH008277, AH008383, AH007289, AH006813, AH003324, AH003816, AH004214, AH003004, AH003398, AH020357, AH020232, AH002976, AH004515, AH004452, AH003325, AH023379, AH015884, AH015468, AH005559, AH017308, AH002752, AH004266, AH004275, AH002858, AH013081, AH002912, AH013433, AH000143, AH000877, AH002298, AH000137, AH000413, AH001431, AH000374, AH001877, AH000839, AH000991, AH001152, AH001261, AH001333, AH002009, AH012667, AH002297, AH001241, AH001558, AH000945, AH000226, AH000376, AH000900, AH000731, AH013533, AH000540, AH000944, AH018463, AH012751, AH013623, AH017999, AH018878, AH018900, AH023773, AH019024, AH018667, AH019020, AH019140, AH019019, AH014830, AH015271, AH014055, AH014167, AH014285, AH021749, AH022077, AH022581, AH015251, AH014056, AH022037, AH014890, AH022605, AH021866, AH022177, AH022290, AH021748, AH014284, AH022384, AH022400, AH022006, AH022038, AH022197, AH022606, AH014804, AH014196, AH014489, AH023477, AH023066, AH022887, AH014062, AH014203, AH023039, AH023423, AH021198, AH020728, AH020713, AH023698, AH023709, AH015226, AH015446, AH014115, AH014595, AH015517, AH015396, AH014116, AH016495, AH015810, AH015344, AH006449, AH015506, AH006090, AH006168, AH006228, AH006241, AH015811, AH016354, AH016494, AH017513, AH005233, AH017593, AH017311, AH005734, AH017665, AH017800, AH017002, AH005379, AH005378, AH017590, AH005901, AH017613, AH016973, AH017544, AH006086, AH012015, AH012254, AH017801, AH010406, AH012017, AH011504, AH012054, AH012244, AH010896, AH011468, AH011558, AH010484, AH012338, AH011556, AH010465, AH012250, AH011572, AH010405, AH011935, AH012016, AH011403, AH011070, AH011557, AH011156, AH010191, AH011069, AH010781, AH010946, AH006950, AH007287, AH007308, AH007754, AH007853, AH009109, AH009274, AH009106, AH007778, AH007852, AH008695, AH007837, AH006794, AH007307, AH007588, AH008934, AH008833, AH009110, AH009412, AH006504, AH009578, AH019933, AH003802, AH003963, AH020141, AH003468, AH003639, AH019915, AH020065, AH003832, AH004567, AH019883, AH019388, AH003801, AH020356, AH003115, AH004566, AH002892, AH003800, AH004276, AH002830, AH003727, AH019654, AH004679, AH002521, AH003714, AH004277, AH003342, AH004280, AH002943, AH013624
